Purine nucleoside salvage in Aquitalea aquatica

Class: Purine metabolism. Proteins placed by automatic annotation (unreviewed entries).

Member: S-methyl-5'-thioinosine phosphorylase (EC 2.4.2.44). Genes: H2Z84_00220 (A0A838XUK7)
  S-methyl-5'-thioinosine + phosphate = 5-(methylsulfanyl)-alpha-D-ribose 1-phosphate + hypoxanthine [RHEA:30643]
